A KEGG organism pathway
Organism: Candidatus Mycobacterium wuenschmannii (Prokaryotes > Bacteria > Actinomycetota > Mycobacterium)
Projected from a reference pathway through KEGG orthologs, so not all of it need apply to this organism.

## Reactions
* Obtusifoliol => 4alpha-Methyl-5alpha-ergosta-8,14,24(28)-trien-3beta-ol. Obtusifoliol + 3 [Reduced NADPH---hemoprotein reductase] + 3 Oxygen <=> 4alpha-Methyl-5alpha-ergosta-8,14,24(28)-trien-3beta-ol + Formate + 3 [Oxidized NADPH---hemoprotein reductase] + 4 H2O (R05731, EC 1.14.14.154). Catalysed by sterol 14alpha-demethylase: PT015_14930.
* Lanosterol => 4,4-Dimethyl-5alpha-cholesta-8,14,24-trien-3beta-ol. Lanosterol + 3 [Reduced NADPH---hemoprotein reductase] + 3 Oxygen <=> 4,4-Dimethyl-5alpha-cholesta-8,14,24-trien-3beta-ol + Formate + 3 [Oxidized NADPH---hemoprotein reductase] + 4 H2O (R05640, EC 1.14.14.154). Catalysed by sterol 14alpha-demethylase: PT015_14930.
* Lanosterol => 4,4-Dimethyl-5alpha-cholesta-8,14,24-trien-3beta-ol. Lanosterol + 6 Reduced ferredoxin + 6 H+ + 3 Oxygen <=> 4,4-Dimethyl-5alpha-cholesta-8,14,24-trien-3beta-ol + Formate + 6 Oxidized ferredoxin + 4 H2O (R12323, EC 1.14.15.36). Catalysed by sterol 14alpha-demethylase: PT015_14930.

This pathway is Steroid biosynthesis - Candidatus Mycobacterium wuenschmannii.
KEGG pathway mwu00100
Class: Metabolism > Lipid metabolism
